Protein processing in endoplasmic reticulum - Allobrachymonas wangyanguii
KEGG pathway bwn04141
Organism: Allobrachymonas wangyanguii (Prokaryotes > Bacteria > Betaproteobacteria > Allobrachymonas)
Genes are placed on KEGG's reference pathway by orthology. The organism may not use every step.
Only part of this genome's gene assignments is listed here.
Class: Genetic Information Processing > Folding, sorting and degradation

## Genes
- ACI3EV_02155: Hsp20/alpha crystallin family protein [K13993]
